Lipid metabolism > lipid degradation > sphingolipid degradation > ceramidase activities
Selaginella moellendorffii, MapMan bin assignment (PLAZA 5.0)

Identifier: 5.7.5.2
Parent bin: Lipid metabolism > lipid degradation > sphingolipid degradation
Child terms with annotated genes: Lipid metabolism > lipid degradation > sphingolipid degradation > ceramidase activities > neutral ceramidase (NCER) (2); Lipid metabolism > lipid degradation > sphingolipid degradation > ceramidase activities > alkaline ceramidase (ACER) (1)

Lipid metabolism > lipid degradation > sphingolipid degradation > ceramidase activities > neutral ceramidase (NCER) (2):
SMO348G0056, SMO353G0200

Lipid metabolism > lipid degradation > sphingolipid degradation > ceramidase activities > alkaline ceramidase (ACER) (1):
SMO172G0048
